thiazole biosynthesis III (eukaryotes)

Organism: Boechera stricta
Source: BstrictaCyc enzyme list, placed on PMN pathways by enzyme name (computationally predicted pathway/genome database)

Steps:
1. glycine + a [protein]-L-cysteine + NAD+ => 2-carboxylate-4-methyl-5-beta-(ethyl adenosine 5-diphosphate) thiazole + nicotinamide + a [protein]-2-aminoprop-2-enoate + 3 H2O + 2 H+ (EC 2.4.2.60; RXNQT-4300)
   enzyme: thiazole synthase (eucaryotic), encoded by Bostr.26833s0789
2. 2-carboxylate-4-methyl-5-beta-(ethyl adenosine 5-diphosphate) thiazole + H2O => AMP + 4-methyl-5-(2-phosphooxyethyl)thiazole + CO2 + H+ (RXNQT-4301)
   enzyme: 4-methyl-5-(2-phosphonooxyethyl)thiazole synthase, encoded by Bostr.26833s0789

Genes (1): Bostr.26833s0789

Identifier: PWY-6909
Pathway class: Thiazole Biosynthesis
Part of: superpathway of thiamine diphosphate biosynthesis III (eukaryotes)
Linked pathways: 4-methyl-5-(2-phosphooxyethyl)thiazole -> thiamine diphosphate biosynthesis IV (eukaryotes)
Evidence in the reference record: experimental
References: PMID 8790291, 18652458, 22031445

Summary (from the reference record of this pathway):
General Background Thiamin diphosphate, also known as vitamin B1, is known to play a fundamental role in energy metabolism. It is an essential cofactor for a variety of enzymes such as transketolase, pyruvate dehydrogenase, pyruvate decarboxylase, and α-ketoglutarate dehydrogenase [PMID 15326535]. Its discovery followed from the original early research on the anti-beriberi factor found in rice bran. Beriberi, a neurological disease, was particularly prevalent in Asia, where the refining of rice resulted in the removal of the thiamin-containing husk. Thiamin is synthesized de novo by microorganisms, plants and some lower eukaryotes (e.g. Plasmodium), but not by higher eukaryotes, which must obtain it through their diet. About This Pathway Thiamin phosphate is formed by the coupling of two moieties, the pyrimidine 4-amino-2-methyl-5-(diphosphomethyl)pyrimidine and the thiazole 4-methyl-5-(2-phosphooxyethyl)thiazole, which are produced by two different pathways. This pathway describes the formation of the thiazole moiety in eukaryotes. Genetic studies in Saccharomyces cerevisiae have demonstrated that THI4 is the only gene required for thiamin thiazole formation [PMID 7941734]. The donor of the sulfur incorporated in adenylated thiazole was elusive for a long time. It has been shown that THI4 promotes a very unusual chemical reaction in which it acts as a co-substrate and supplies the sulfur through an iron-dependent transfer from an internal cysteine amino acid residue (Cys-205) to the reaction product. The reaction converts Cys-205 to 2-aminoprop-2-enoate and renders THI4 inactive. Hence, THI4 represents a single-turnover (suicide) enzyme [PMID 22031445]. Insofar THI4 resembles another single-turnover enzyme, i.e. 4-amino-2-methyl-5-phosphomethylpyrimidine synthase (THI5) which is involved in the pyrimidine moiety formation in Saccharomyces cerevisiae (see 4-amino-2-methyl-5-diphosphomethylpyrimidine biosynthesis (yeast)). The protein, overexpressed in Escherichia coli, copurified with its product (adenylated thiazole) and two additional adenylated intermediates that shed light on its complex mechanism [PMID 18652458]. Similarly, in the plant Arabidopsis thaliana the multifunctional protein THI1 is sufficient for thiazole production. While it has been shown that NAD and glycine are substrates for the enzyme, the exact source of sulfur for THI1 is still not known. The THI1 protein localizes to the chloroplasts, suggesting that this part of the pathway occurs in this organelle [PMID 11575719, 18048325, 17174261, 18332905]. However, THI1 can also localize to the mitochondria [PMID 11575719], and the downstream TPK1 and TPK2 enzymes are both cytosolic in Arabidopsis [PMID 17611796], suggesting that intermediates in the vitamin B1 biosynthesis pathway may need to be transported out of organelles for thiamine diphosphate synthesis to be completed.
